A KEGG organism pathway
Organism: Galendromus occidentalis (western predatory mite) (Eukaryotes > Animals > other Arthropods > Chelicerates)
Derived from the reference map by orthology, which does not show that the pathway is active here.

Genes:
- 100899038: dynein heavy chain, cytoplasmic [K10413]
- btv (100906572): cytoplasmic dynein 2 heavy chain 1 [K10414]
- 100904188: cytoplasmic dynein 1 intermediate chain 1 [K10415]
- Dlic (100899256): cytoplasmic dynein 1 light intermediate chain 1 [K10416]
- 100905426: cytoplasmic dynein 2 light intermediate chain 1 [K10417]
- 100901533: dynein light chain 2, cytoplasmic [K10418]
- 100903593: dynein light chain roadblock-type 1 [K10419]
- 100905943: dynein light chain roadblock-type 1 [K10419]
- Dlc90F (100902999): dynein light chain Tctex-type 1 [K10420]
- DCTN1-p150 (100898754): dynactin subunit 1 [K04648]
- DCTN2-p50 (100900250): dynactin subunit 2 [K10424]
- 100898455: dynactin subunit 3-like [K10425]
- DCTN4-p62 (100898371): dynactin subunit 4 [K10426]
- DCTN5-p25 (100906253): dynactin subunit 5 [K10427]
- DCTN6-p27 (100900209): dynactin subunit 6 [K10428]
- Arp1 (100906793): beta-centractin [K16575]
- Arp10 (100906476): actin-related protein 10 [K16576]
- cpa (100898965): F-actin-capping protein subunit alpha [K10364]
- 100906121: F-actin-capping protein subunit beta isoforms 1 and 2 [K10365]
- 100908617: F-actin-capping protein subunit beta isoforms 1 and 2 [K10365]
- 100901657: protein Hook homolog 3 [K16536]
- 100901483: tubulin alpha-3 chain [K07374]
- 100901627: LOW QUALITY PROTEIN: tubulin alpha-3 chain [K07374]
- 100901802: tubulin alpha-1 chain [K07374]
- 100903264: tubulin alpha-1C chain [K07374]
- 100906885: tubulin alpha-2 chain [K07374]
- 100907271: tubulin alpha-8 chain [K07374]
- 100907415: tubulin alpha-8 chain [K07374]
- 100907423: tubulin alpha-3 chain [K07374]
- 100909018: tubulin alpha-8 chain [K07374]
- 100897829: tubulin beta chain [K07375]
- 100898879: tubulin beta chain [K07375]
- 100902880: tubulin beta chain [K07375]
- 100905790: tubulin beta-4 chain [K07375]
- 100906957: tubulin beta chain [K07375]
- 100902683: tubulin gamma-1 chain [K10389]
- Khc (100905226): kinesin heavy chain [K10396; EC 5.6.1.3]
- 100905581: kinesin light chain [K10407]
- 100905727: kinesin light chain [K10407]
- 100901301: kinesin-like protein KIF3A [K10394]
- 100900365: kinesin-like protein KIF3B [K20196]
- Kap3 (100904654): kinesin-associated protein 3 [K25388]
- 100904117: LOW QUALITY PROTEIN: osmotic avoidance abnormal protein 3 [K20198]
- 100901702: kinesin-like protein unc-104 [K10392]
- 100903001: kinesin-like protein unc-104 [K10392]
- 100904150: kinesin-like protein KIF13A [K17914]
- 100908192: osmotic avoidance abnormal protein 3 [K10395]
- Klp31E (100898258): kinesin-like protein KIF21A [K24185]
- Klp61F (100904240): kinesin-like protein KIF11 [K10398]
- 100897897: kinesin-like protein KIF20A [K10402]
- 100907390: kinesin-like protein KIF20A [K10402]
- 100897273: kinesin-like protein KIF23 [K17387]
- 100897415: kinesin-like protein KIF23 [K17387]
- 100897396: kinesin-like protein KIF18B [K10401]
- 100907357: kinesin-like protein KIF19 [K26157]
- 100898030: kinesin-like protein Klp10A [K10393]
- 100898476: kinesin-like protein KIF2A [K10393]
- 100899913: kinesin-like protein KIF2A [K10393]
- 100900024: LOW QUALITY PROTEIN: kinesin-like protein klpA [K10405; EC 5.6.1.4]
- 100906229: kinesin-like protein KIN-14N [K10405; EC 5.6.1.4]
- Myo61F (100900971): unconventional myosin IC [K10356]
- ninaC (100899067): myosin-IIIb [K08834; EC 2.7.11.1]
- didum (100898540): unconventional myosin-Va [K10357]
- jar (100908531): unconventional myosin-VI [K10358]
- ck (100908637): myosin-VIIa [K10359]
- 100904990: unconventional myosin-IXa [K10360]
- Myo10A (100907676): unconventional myosin-XV-like [K10361]
- 100899376: LOW QUALITY PROTEIN: myosin heavy chain, muscle [K17751]
- 100900943: myosin heavy chain, muscle [K17751]
- 100906425: myosin heavy chain, muscle [K17751]
- zip (100900701): myosin heavy chain, non-muscle [K10352]
- 100900417: myosin-2 essential light chain [K12751]
- 100908304: myosin-2 essential light chain [K12751]
- 100901691: myosin regulatory light chain 2 [K10351]
- 100898971: myosin regulatory light chain 2, smooth muscle minor isoform [K12755]
- 100904566: myosin regulatory light chain 2-like [K12755]
- 100906977: myosin regulatory light chain 12B [K12757]
- 100898579: actin, clone 403 [K05692]
- 100900539: actin-5C [K05692]
- 100901181: actin, cytoplasmic 2 [K05692]
- 100908185: troponin T [K12046]
- up (100908577): troponin T [K12046]
- Tm1 (100900886): tropomyosin isoform X1 [K10373]
- 100901418
- 100902075
- 100907350

Name of this pathway: Motor proteins - Galendromus occidentalis (western predatory mite)
KEGG pathway goe04814
Class: Cellular Processes > Cell motility
